# Coenzyme metabolism > chlorophyll metabolism > chlorophyll biosynthesis > magnesium-chelatase complex > accessory component GUN4

Organism: Olea europaea
Source: MapMan bin assignment (PLAZA 5.0)

Genes assigned to this bin (1):
- Oeu053837.1

Identifier: 7.13.1.1.4
Parent bin: Coenzyme metabolism > chlorophyll metabolism > chlorophyll biosynthesis > magnesium-chelatase complex
